Pathway: Glycine, serine and threonine metabolism - Mycolicibacter hiberniae
KEGG pathway mhib00260
Organism: Mycolicibacter hiberniae (Prokaryotes > Bacteria > Actinomycetota > Mycolicibacter)
Projected from a reference pathway through KEGG orthologs, so not all of it need apply to this organism.
Class: Metabolism > Amino acid metabolism

Serine is derived from 3-phospho-D-glycerate, an intermediate of glycolysis, and glycine is derived from serine. Threonine is an essential amino acid, which animals cannot synthesize. In bacteria and plants, threonine is derived from aspartate.

Threonine biosynthesis, aspartate => homoserine => threonine (module M00018, complete in this genome):
1) L-Aspartate => 4-Phospho-L-aspartate. ATP + L-Aspartate <=> ADP + 4-Phospho-L-aspartate (R00480, EC 2.7.2.4). Catalysed by aspartate kinase: ask (MHIB_37830).
2) 4-Phospho-L-aspartate => L-Aspartate 4-semialdehyde. L-Aspartate 4-semialdehyde + Orthophosphate + NADP+ <=> 4-Phospho-L-aspartate + NADPH + H+ (R02291, EC 1.2.1.11). Catalysed by aspartate-semialdehyde dehydrogenase: asd (MHIB_37840).
3) L-Aspartate 4-semialdehyde <=> L-Homoserine. L-Homoserine + NAD+ <=> L-Aspartate 4-semialdehyde + NADH + H+ (R01773, EC 1.1.1.3). Catalysed by homoserine dehydrogenase: MHIB_07870. Alternatively: L-Homoserine + NADP+ <=> L-Aspartate 4-semialdehyde + NADPH + H+ (R01775, EC 1.1.1.3). Catalysed by homoserine dehydrogenase: MHIB_07870.
4) L-Homoserine => O-Phospho-L-homoserine. ATP + L-Homoserine <=> ADP + O-Phospho-L-homoserine (R01771, EC 2.7.1.39). Catalysed by homoserine kinase: thrB (MHIB_07890).
5) O-Phospho-L-homoserine => L-Threonine. O-Phospho-L-homoserine + H2O <=> L-Threonine + Orthophosphate (R01466, EC 4.2.3.1). Catalysed by threonine synthase: thrC (MHIB_07880).

Ectoine biosynthesis, aspartate => ectoine (module M00033, complete in this genome):
1) L-Aspartate => 4-Phospho-L-aspartate. Reaction R00480 (ask), as in step 1 of module M00018.
2) 4-Phospho-L-aspartate => L-Aspartate 4-semialdehyde. Reaction R02291 (asd), as in step 2 of module M00018.
3) L-Aspartate 4-semialdehyde => L-2,4-Diaminobutanoate. L-Glutamate + L-Aspartate 4-semialdehyde <=> 2-Oxoglutarate + L-2,4-Diaminobutanoate (R06977, EC 2.6.1.76). Catalysed by diaminobutyrate-2-oxoglutarate transaminase: ectB (MHIB_21300).
4) L-2,4-Diaminobutanoate => N(gamma)-Acetyldiaminobutyrate. L-2,4-Diaminobutanoate + Acetyl-CoA <=> N(gamma)-Acetyldiaminobutyrate + CoA (R06978, EC 2.3.1.178). Catalysed by L-2,4-diaminobutyric acid acetyltransferase: ectA (MHIB_21290).
5) N(gamma)-Acetyldiaminobutyrate => Ectoine. N(gamma)-Acetyldiaminobutyrate <=> H2O + Ectoine (R06979, EC 4.2.1.108). Catalysed by L-ectoine synthase: ectC (MHIB_21310).

Serine biosynthesis, glycerate-3P => serine (module M00020, complete in this genome):
1) 3-Phospho-D-glycerate <=> 3-Phosphonooxypyruvate. 3-Phospho-D-glycerate + NAD+ <=> 3-Phosphonooxypyruvate + NADH + H+ (R01513, EC 1.1.1.95). Catalysed by D-3-phosphoglycerate dehydrogenase / 2-oxoglutarate reductase: MHIB_00210, serA (MHIB_21460), MHIB_41130.
2) 3-Phosphonooxypyruvate <=> O-Phospho-L-serine. O-Phospho-L-serine + 2-Oxoglutarate <=> 3-Phosphonooxypyruvate + L-Glutamate (R04173, EC 2.6.1.52). Catalysed by phosphoserine aminotransferase: serC (MHIB_02940).
3) O-Phospho-L-serine => L-Serine. O-Phospho-L-serine + H2O <=> L-Serine + Orthophosphate (R00582, EC 3.1.3.3). Catalysed by phosphoserine phosphatase: serB (MHIB_22050).

Glycine cleavage system (module M00621, complete in this genome):
1) Glycine + Lipoylprotein <=> [Protein]-S8-aminomethyldihydrolipoyllysine + CO2 (R03425, EC 1.4.4.2). Catalysed by glycine cleavage system P protein (glycine dehydrogenase): gcvP (MHIB_14050).
2) [Protein]-S8-aminomethyldihydrolipoyllysine + Tetrahydrofolate <=> Dihydrolipoylprotein + 5,10-Methylenetetrahydrofolate + Ammonia (R04125, EC 2.1.2.10). Catalysed by glycine cleavage system T protein (aminomethyltransferase): gcvT (MHIB_11360).
3) Dihydrolipoylprotein => Lipoylprotein. Dihydrolipoylprotein + NAD+ <=> Lipoylprotein + NADH + H+ (R03815, EC 1.8.1.4). Catalysed by dihydrolipoyl dehydrogenase: lpdA (MHIB_39700).
4) From the substrate of step 2: Glycine + Tetrahydrofolate => Ammonia + 5,10-Methylenetetrahydrofolate. Glycine + Tetrahydrofolate + NAD+ <=> 5,10-Methylenetetrahydrofolate + Ammonia + CO2 + NADH + H+ (R01221, EC 1.4.1.27). Catalysed by glycine cleavage system P protein (glycine dehydrogenase): gcvP; dihydrolipoyl dehydrogenase: lpdA; glycine cleavage system T protein (aminomethyltransferase): gcvT; glycine cleavage system H protein: gcvH (MHIB_13970).

Further reactions:
Glycine <=> L-Serine. 5,10-Methylenetetrahydrofolate + Glycine + H2O <=> Tetrahydrofolate + L-Serine (R00945, EC 2.1.2.1). Catalysed by glycine hydroxymethyltransferase: glyA1 (MHIB_05980).
L-Serine => Pyruvate. L-Serine <=> Pyruvate + Ammonia (R00220, EC 4.3.1.19). Catalysed by threonine dehydratase: ilvA (MHIB_16250).
L-Serine + L-Homocysteine => L-Cystathionine. L-Serine + L-Homocysteine <=> L-Cystathionine + H2O (R01290, EC 4.2.1.22). Catalysed by cystathionine beta-synthase: MHIB_05840.
Ectoine => 5-Hydroxyectoine. Ectoine + 2-Oxoglutarate + Oxygen <=> 5-Hydroxyectoine + Succinate + CO2 (R08050, EC 1.14.11.55). Catalysed by ectoine hydroxylase: ectD (MHIB_21320).
L-Threonine => 2-Oxobutanoate. L-Threonine <=> 2-Oxobutanoate + Ammonia (R00996, EC 4.3.1.19). Catalysed by threonine dehydratase: ilvA.
L-Serine => L-Cysteine. L-Serine + Hydrogen sulfide <=> L-Cysteine + H2O (R00891, EC 4.2.1.22). Catalysed by cystathionine beta-synthase: MHIB_05840.
L-Serine => Phosphatidylserine. CDP-diacylglycerol + L-Serine <=> CMP + Phosphatidylserine (R01800, EC 2.7.8.8). Catalysed by CDP-diacylglycerol---serine O-phosphatidyltransferase: pssA (MHIB_39440).
L-Serine => L-Tryptophan. L-Serine + Indoleglycerol phosphate <=> L-Tryptophan + D-Glyceraldehyde 3-phosphate + H2O (R02722, EC 4.2.1.20). Catalysed by tryptophan synthase alpha chain: trpA (MHIB_15900); tryptophan synthase beta chain: trpB (MHIB_15910).
D-Glycerate => 2-Phospho-D-glycerate. D-Glycerate + ATP <=> 2-Phospho-D-glycerate + ADP (R08572, EC 2.7.1.165). Catalysed by glycerate 2-kinase: MHIB_11420.
2-Phospho-D-glycerate <=> 3-Phospho-D-glycerate (R01518, EC 5.4.2.11). Catalysed by 2,3-bisphosphoglycerate-dependent phosphoglycerate mutase: gpmA (MHIB_40030).

Modules complete in this genome:
Serine biosynthesis, glycerate-3P => serine (M00020)
Ectoine biosynthesis, aspartate => ectoine (M00033)
Threonine biosynthesis, aspartate => homoserine => threonine (M00018)
Glycine cleavage system (M00621)
